D-alanine biosynthesis in Polynucleobacter duraquae

Class: Amino-acid biosynthesis. Proteins placed by automatic annotation (unreviewed entries).

Sub-pathway: D-alanine from L-alanine
Step 1 of 1: alanine racemase (EC 5.1.1.1). Genes: CL55_00010250 (A0A0E3V1C8)
  L-alanine = D-alanine [RHEA:20249]
